RNA processing > organelle machinery > RNA modification > C-to-U RNA editing > PPR-type RNA editing factor activities > RNA editing factor (CRR22)
Hordeum vulgare, MapMan bin assignment (PLAZA 5.0)

Identifier: 16.11.3.3.4.45
Parent bin: RNA processing > organelle machinery > RNA modification > C-to-U RNA editing > PPR-type RNA editing factor activities

Genes assigned to this bin (1):
- Horvu_MOREX_7H01G060800
